One subsystem of AGORA2 Arcanobacterium haemolyticum DSM 20595, a genome-scale metabolic model of Arcanobacterium haemolyticum DSM 20595, version 2.01: 4 reactions and 3 genes.

1. Adenine Phosphoribosyltransferase, EC 2.4.2.7, 2.4.2.8
   Adenine + 5-Phospho-alpha-D-ribose 1-diphosphate => AMP + Diphosphate  (cytosol)
   Genes: g.2746.peg.1157

2. Guanine Phosphoribosyltransferase, EC 2.4.2.22, 2.4.2.7, 2.4.2.8
   Guanine + 5-Phospho-alpha-D-ribose 1-diphosphate => GMP + Diphosphate  (cytosol)
   Genes: g.2746.peg.81

3. Hypoxanthine Phosphoribosyltransferase (Hypoxanthine), EC 2.4.2.8
   Hypoxanthine + 5-Phospho-alpha-D-ribose 1-diphosphate => IMP + Diphosphate  (cytosol)

4. uracil phosphoribosyltransferase, EC 2.4.2.9
   5-Phospho-alpha-D-ribose 1-diphosphate + uracil => Diphosphate + UMP  (cytosol)
   Genes: g.2746.peg.501 and unknown gene

Subsystem: Nucleotide salvage pathway